A KEGG organism pathway
Organism: Marinibacterium anthonyi (Prokaryotes > Bacteria > Alphaproteobacteria > Marinibacterium)
The steps and any description are KEGG's general ones. This genome's genes are matched to them by orthology.

Reactions
- UDP-glucose <=> UDP-glucuronate. UDP-glucose + H2O + 2 NAD+ <=> UDP-glucuronate + 2 NADH + 2 H+ (R00286, EC 1.1.1.22). Catalysed by UDPglucose 6-dehydrogenase: tuaD (LA6_006178).
- D-Xylulose <=> D-Xylulose 5-phosphate. ATP + D-Xylulose <=> ADP + D-Xylulose 5-phosphate (R01639, EC 2.7.1.17). Catalysed by xylulokinase: xylB_1 (LA6_003246), xylB_2 (LA6_004209), lyx_1 (LA6_005436), lyx_2 (LA6_005437).
- D-Glucose 1-phosphate => UDP-glucose. UTP + D-Glucose 1-phosphate <=> Diphosphate + UDP-glucose (R00289, EC 2.7.7.9). Catalysed by UTP--glucose-1-phosphate uridylyltransferase: gtaB (LA6_005038).
- D-Glucuronate <=> D-Fructuronate (R01482, EC 5.3.1.12). Catalysed by glucuronate isomerase: uxaC (LA6_005574).
- D-Fructuronate <=> D-Mannonate. D-Mannonate + NAD+ <=> D-Fructuronate + NADH + H+ (R02454, EC 1.1.1.57). Catalysed by fructuronate reductase: mtlK_2 (LA6_005567).
- D-Galacturonate <=> D-Tagaturonate (R01983, EC 5.3.1.12). Catalysed by glucuronate isomerase: uxaC.
- D-Xylonate <=> 2-Dehydro-3-deoxy-D-xylonate. D-Xylonate <=> 2-Dehydro-3-deoxy-D-xylonate + H2O (R02429, EC 4.2.1.82). Catalysed by xylonate dehydratase: araC_2 (LA6_004231).
- 2,5-Dioxopentanoate => 2-Oxoglutarate. 2,5-Dioxopentanoate + NADP+ + H2O <=> 2-Oxoglutarate + NADPH + H+ (R00264, EC 1.2.1.26). Catalysed by 2,5-dioxopentanoate dehydrogenase: aldH_1 (LA6_002957), aldH_2 (LA6_005748).
- D-Xylose <=> D-Xylulose (R01432, EC 5.3.1.5). Catalysed by xylose isomerase: xylA (LA6_003247).
- D-Xylulose <=> D-Lyxose (R01898, EC 5.3.1.15). Catalysed by D-lyxose ketol-isomerase: LA6_004700.
- 4-Deoxy-L-threo-hex-4-enopyranuronate <=> 5-Dehydro-4-deoxy-D-glucuronate (R13196, EC 4.2.99.25). Catalysed by unsaturated pyranuronate lyase: LA6_005570.
- 2-Dehydro-3-deoxy-D-gluconate <=> (4S)-4,6-Dihydroxy-2,5-dioxohexanoate. 2-Dehydro-3-deoxy-D-gluconate + NAD+ <=> (4S)-4,6-Dihydroxy-2,5-dioxohexanoate + NADH + H+ (R01542, EC 1.1.1.127). Catalysed by 2-dehydro-3-deoxy-D-gluconate 5-dehydrogenase: kduD_3 (LA6_005568).
- D-Ribulose 5-phosphate <=> D-Xylulose 5-phosphate (R01529, EC 5.1.3.1). Catalysed by ribulose-phosphate 3-epimerase: rpe (LA6_001797).

The pathway described above: Pentose and glucuronate interconversions - Marinibacterium anthonyi
KEGG pathway manh00040
Class: Metabolism > Carbohydrate metabolism
